# Photosynthesis > photophosphorylation > linear electron flow > ferredoxin-NADP reductase (FNR) activity > FNR-regulatory protein (LIR1)

Organism: Quercus lobata
Source: MapMan bin assignment (PLAZA 5.0)

Genes assigned to this bin (3):
- LOC115979182 (light-regulated protein 1, chloroplastic-like)
- LOC115976360 (light-regulated protein 1, chloroplastic-like)
- QL03p049659

Identifier: 1.1.5.2.3
Parent bin: Photosynthesis > photophosphorylation > linear electron flow > ferredoxin-NADP reductase (FNR) activity
